Organism: Chenopodium quinoa
Source: MapMan bin assignment (MapMan store resource 546)

Genes assigned to this bin (2):
- aur62012301-ra
- aur62022940-ra

MapMan bin: Cell division > cell cycle organisation > chromatin condensation > condensin I/II complex > component CAP-E2/SMC2
Identifier: 13.2.2.1.2
Parent bin: Cell division > cell cycle organisation > chromatin condensation > condensin I/II complex
